1,4-dihydroxy-2-naphthoate biosynthesis in Thermus oshimai JL-2

Class: Quinol/quinone metabolism. Proteins placed by automatic annotation (unreviewed entries).

Other members. Genes: Theos_1556 (K7R6M6)
